Exchange and demand reactions in Sphingobium cloacae NBRC 102517
Subsystem of EMBL GEMs Sphingobium cloacae NBRC 102517, a genome-scale metabolic model of Sphingobium cloacae NBRC 102517. It holds 129 reactions.

Boundary reactions, extracellular space, both ways: D-Glucose; H2O; H+; 2-Phosphoglycolate; 3,4-Dihydroxybenzoate; L-Leucine; 3-Methylbutanoic acid; 3-Oxoadipate; 4-Hydroxybenzoate; L-Alanine; Chloride; 4-Aminobutanoate; Acetaldehyde; Acetate; Choline; Phosphate; R Acetoin; Ammonium; 2-Oxoglutarate; L-Malate; L-Arginine; N-Acetyl-D-glucosamine(anhydrous)N-Acetylmuramic acid; Fe3+; L-Lysine; Ornithine; L-Aspartate; Arsenite; Arsenate; Potassium; L-Proline; Beta-Alanine; Methanol; Butanesulfonate; Butyrate (n-C4:0); Benzoate; Calcium; Catechol; Citrate; Magnesium; Mn2+; Co2+; Zinc; Succinate; Formate; Oxalate; CO2; Coenzyme A; Cu2+; Cu+; O2; L-Glutamate; Diacetyl; Dodecanoate (n-C12:0); D-Galacturonate; Hexadecanoate (n-C16:0); Hexadecenoate (n-C16:1); Octadecanoate (n-C18:0); Octadecenoate (n-C18:1); Tetradecanoate (n-C14:0); Ethanolamine; Ethanol; H2; Fe2+; Enterochelin; Fe-enterobactin; D-Fructose; Fumarate; D-Glucose 1-phosphate; Sn-Glycero-3-phosphoethanolamine; D-Galactose; Beta D-Galactose; D-Galactarate; Galactitol; D-Gluconate; D-Glucuronate; Glycine betaine; Glycolate; Glycerol; Guanosine; Guanine; Hydrogen sulfide; 3-hydroxycinnamic acid; Hexanesulfonate; 4-Hydroxyphenylacetate; 3-(3-hydroxy-phenyl)propionate; Hypoxanthine; Taurine; Isobutyrate; L-Isoleucine; Indole; Lactose; Laminaribiose; Laminarin (n=30 repeat units, beta -1,3 glc); D-Malate; Molybdate; Methanesulfonate; Nitrous oxide; Nitrite; Nitrate; Nitric oxide; Oxaloacetate; Undecaprenyl diphosphate galactose-rhamnose-mannose-abequose-acetyl; Orotate; (R)-Pantothenate; Propionate (n-C3:0); L-Prolinylglycine; Putrescine; Pyruvate; Sulfate; Urate; L-Valine; Spermidine; Shikimate; Sulfite; Sulfur; Toluene; Thiosulfate; Tetradecenoate (n-C14:1); Xanthosine; Xylan (12 backbone units, 3 glcur side chain); Xylan (4 backbone units, 1 glcur side chain); Xylan (8 backbone units, 2 glcur side chain).
Boundary reactions, cytosol, leaves the system: 2-Octaprenyl-6-hydroxyphenol; P-Cresol; 5'-deoxyribose; Heme O; Lipoate (protein bound); Molybdate; Siroheme.